Organism: Burkholderia vietnamiensis G4. Proteins placed by automatic annotation (unreviewed entries).

Sub-pathway: CDP-diacylglycerol from sn-glycerol 3-phosphate
Step 3 of 3: phosphatidate cytidylyltransferase (EC 2.7.7.41). Genes: Bcep1808_1920 (A4JF70)
  a 1,2-diacyl-sn-glycero-3-phosphate + CTP + H(+) = a CDP-1,2-diacyl-sn-glycerol + diphosphate [RHEA:16229]

Pathway: CDP-diacylglycerol biosynthesis (phospholipid metabolism) in Burkholderia vietnamiensis G4.
